Cell cycle - Caulobacter - Allobosea sp. Tri-49
KEGG pathway boi04112
Organism: Allobosea sp. Tri-49 (Prokaryotes > Bacteria > Alphaproteobacteria > Allobosea)
The steps and any description are KEGG's general ones. This genome's genes are matched to them by orthology.
Class: Cellular Processes > Cell growth and death

Interactions and regulation (reference wiring, genes placed by orthology):
- BLM15_11635 [pleC]/BLM15_12370 [pleC] activates BLM15_04295 [pleD] by phosphorylation.
- BLM15_11635 [pleC]/BLM15_12370 [pleC] inhibits BLM15_04290 [divK] by dephosphorylation.
- BLM15_11635 [pleC]/BLM15_12370 [pleC] binds BLM15_14275 [divJ].
- BLM15_04290 [divK] inhibits BLM15_02475 [cckA].
- BLM15_02475 [cckA] activates BLM15_00150 [chpT] by phosphorylation.
- BLM15_00150 [chpT] activates BLM15_00120 [ctrA] by phosphorylation.
- BLM15_00150 [chpT] inhibits BLM15_23635 [cpdR] by phosphorylation.
- BLM15_00120 [ctrA] induces expression of BLM15_04290 [divK], BLM15_01365 [ftsQ], BLM15_01375 [ftsZ], BLM15_01370 [ftsA], BLM15_01325 [ftsW], BLM15_01330 [murG], BLM15_14700 [ccrM] and BLM15_04295 [pleD].
- BLM15_14275 [divJ] activates BLM15_04290 [divK] and BLM15_04295 [pleD] by phosphorylation.
- BLM15_20840 [dnaA] induces expression of BLM15_07095 [dnaB].
- BLM15_07815 [lon] inhibits BLM15_14700 [ccrM].
- The complex of clpP/BLM15_02665 [clpP] + BLM15_07825 [clpX] inhibits BLM15_00120 [ctrA].
- The complex of clpP/BLM15_02665 [clpP] + BLM15_07825 [clpX] inhibits BLM15_23635 [cpdR].

Genes:
- BLM15_07815: endopeptidase La [K01338; EC 3.4.21.53]
- BLM15_02665: ATP-dependent Clp protease proteolytic subunit [K01358; EC 3.4.21.92]
- clpP (BLM15_07830): ATP-dependent Clp protease proteolytic subunit [K01358; EC 3.4.21.92]
- BLM15_20840: chromosomal replication initiation protein DnaA [K02313]
- BLM15_07095: replicative DNA helicase [K02314; EC 5.6.2.3]
- BLM15_04295: PleD family two-component system response regulator [K02488; EC 2.7.7.65]
- BLM15_01330: undecaprenyldiphospho-muramoylpentapeptide beta-N-acetylglucosaminyltransferase [K02563; EC 2.4.1.227]
- BLM15_01375: cell division protein FtsZ [K03531]
- BLM15_07825: ATP-dependent protease ATP-binding subunit ClpX [K03544]
- BLM15_01325: cell division protein FtsW [K03588; EC 2.4.99.28]
- BLM15_01365: hypothetical protein [K03589]
- BLM15_01370: cell division protein FtsA [K03590]
- BLM15_11635: two-component sensor histidine kinase [K07716; EC 2.7.13.3]
- BLM15_12370: PAS domain-containing sensor histidine kinase [K07716; EC 2.7.13.3]
- BLM15_14275: hypothetical protein [K11357; EC 2.7.13.3]
- BLM15_04290: two-component system response regulator [K11443]
- BLM15_05680: RIP metalloprotease RseP [K11749; EC 3.4.24.-]
- BLM15_14700: modification methylase [K13581; EC 2.1.1.72]
- BLM15_00120: DNA-binding response regulator [K13584]
- BLM15_02475: hybrid sensor histidine kinase/response regulator [K13587; EC 2.7.13.3]
- BLM15_00150: histidine phosphotransferase [K13588]
- BLM15_23635: response regulator [K13589]
